Pathway: Biosynthesis of unsaturated fatty acids - Agrobacterium pusense CFBP5875
KEGG pathway rpus01040
Organism: Agrobacterium pusense CFBP5875 (Prokaryotes > Bacteria > Alphaproteobacteria > Agrobacterium)
The steps and any description are KEGG's general ones. This genome's genes are matched to them by orthology.
Class: Metabolism > Lipid metabolism

Reactions
- Palmitoyl-CoA => Hexadecanoic acid. Palmitoyl-CoA + H2O <=> CoA + Hexadecanoic acid (R01274, EC 3.1.2.2, 3.1.2.20, 3.1.2.-). Catalysed by acyl-CoA thioesterase I: CFBP5875_11815; acyl-CoA thioesterase II: tesB (CFBP5875_12195); acyl-CoA thioesterase: CFBP5875_08430, CFBP5875_19015.
